Organism: Oryza glumaepatula
Source: PlantRegMap (part 2 of 7)
Method: promoter scan with the factor's binding motif, no further support

Genes with the motif in their promoter, continued:
OGLUM01G43560, OGLUM01G43570, OGLUM01G43580, OGLUM01G43610, OGLUM01G43670, OGLUM01G43680, OGLUM01G43700, OGLUM01G43740, OGLUM01G43770, OGLUM01G43820, OGLUM01G43840, OGLUM01G43850, OGLUM01G43860, OGLUM01G43870, OGLUM01G43900, OGLUM01G43920, OGLUM01G43950, OGLUM01G43960, OGLUM01G44000, OGLUM01G44010, OGLUM01G44040, OGLUM01G44060, OGLUM01G44080, OGLUM01G44120, OGLUM01G44140,
OGLUM01G44150, OGLUM01G44160, OGLUM01G44290, OGLUM01G44330, OGLUM01G44340, OGLUM01G44350, OGLUM01G44360, OGLUM01G44380, OGLUM01G44400, OGLUM01G44470, OGLUM01G44480, OGLUM01G44520, OGLUM01G44530, OGLUM01G44550, OGLUM01G44580, OGLUM01G44590, OGLUM01G44600, OGLUM01G44610, OGLUM01G44640, OGLUM01G44680, OGLUM01G44720, OGLUM01G44760, OGLUM01G44770, OGLUM01G44790, OGLUM01G44820,
OGLUM01G44830, OGLUM01G44840, OGLUM01G44850, OGLUM01G44890, OGLUM01G44940, OGLUM01G44970, OGLUM01G44990, OGLUM01G45050, OGLUM01G45060, OGLUM01G45080, OGLUM01G45090, OGLUM01G45100, OGLUM01G45110, OGLUM01G45200, OGLUM01G45210, OGLUM01G45240, OGLUM01G45250, OGLUM01G45270, OGLUM01G45340, OGLUM01G45350, OGLUM01G45380, OGLUM01G45390, OGLUM01G45420, OGLUM01G45430, OGLUM01G45440,
OGLUM01G45460, OGLUM01G45470, OGLUM01G45480, OGLUM01G45520, OGLUM01G45530, OGLUM01G45540, OGLUM01G45570, OGLUM01G45580, OGLUM01G45600, OGLUM01G45610, OGLUM01G45620, OGLUM01G45640, OGLUM01G45670, OGLUM01G45680, OGLUM01G45700, OGLUM01G45800, OGLUM01G45810, OGLUM01G45820, OGLUM01G45830, OGLUM01G45840, OGLUM01G45860, OGLUM01G45880, OGLUM01G45900, OGLUM01G45960, OGLUM01G45980,
OGLUM01G46010, OGLUM01G46040, OGLUM01G46090, OGLUM01G46100, OGLUM01G46130, OGLUM01G46140, OGLUM01G46190, OGLUM01G46220, OGLUM01G46230, OGLUM01G46240, OGLUM01G46280, OGLUM01G46310, OGLUM01G46320, OGLUM01G46350, OGLUM01G46380, OGLUM01G46390, OGLUM01G46450, OGLUM01G46470, OGLUM01G46500, OGLUM01G46520, OGLUM01G46560, OGLUM01G46580, OGLUM01G46590, OGLUM01G46610, OGLUM01G46630,
OGLUM01G46640, OGLUM01G46670, OGLUM01G46680, OGLUM01G46700, OGLUM01G46710, OGLUM01G46720, OGLUM01G46730, OGLUM01G46760, OGLUM01G46800, OGLUM01G46820, OGLUM01G46860, OGLUM01G46870, OGLUM01G46890, OGLUM01G46910, OGLUM01G46920, OGLUM01G46930, OGLUM01G46940, OGLUM01G46970, OGLUM01G46980, OGLUM01G47020, OGLUM01G47040, OGLUM01G47080, OGLUM01G47090, OGLUM01G47100, OGLUM01G47110,
OGLUM01G47120, OGLUM01G47150, OGLUM01G47170, OGLUM01G47180, OGLUM01G47200, OGLUM01G47210, OGLUM01G47240, OGLUM01G47270, OGLUM01G47290, OGLUM01G47310, OGLUM01G47320, OGLUM01G47430, OGLUM01G47440, OGLUM01G47470, OGLUM01G47500, OGLUM01G47510, OGLUM01G47580, OGLUM01G47590, OGLUM01G47600, OGLUM01G47680, OGLUM01G47700, OGLUM01G47740, OGLUM01G47760, OGLUM01G47830, OGLUM01G47840,
OGLUM01G47870, OGLUM01G47910, OGLUM01G47930, OGLUM01G47950, OGLUM01G47980, OGLUM01G48010, OGLUM01G48070, OGLUM01G48150, OGLUM01G48190, OGLUM01G48270, OGLUM01G48280, OGLUM01G48290, OGLUM01G48330, OGLUM01G48340, OGLUM01G48390, OGLUM01G48430, OGLUM01G48470, OGLUM01G48480, OGLUM01G48490, OGLUM01G48510, OGLUM01G48530, OGLUM01G48550, OGLUM01G48580, OGLUM01G48620, OGLUM01G48630,
OGLUM01G48660, OGLUM01G48670, OGLUM01G48680, OGLUM01G48730, OGLUM01G48750, OGLUM01G48780, OGLUM01G48810, OGLUM01G48820, OGLUM01G48830, OGLUM01G48860, OGLUM01G48870, OGLUM01G48880, OGLUM01G48890, OGLUM01G48910, OGLUM01G48940, OGLUM01G48970, OGLUM01G49010, OGLUM01G49060, OGLUM01G49080, OGLUM01G49110, OGLUM01G49120, OGLUM01G49170, OGLUM01G49180, OGLUM01G49190, OGLUM01G49200,
OGLUM01G49310, OGLUM01G49360, OGLUM01G49370, OGLUM01G49380, OGLUM01G49420, OGLUM01G49430, OGLUM01G49460, OGLUM01G49540, OGLUM01G49550, OGLUM01G49560, OGLUM01G49570, OGLUM01G49590, OGLUM01G49600, OGLUM01G49650, OGLUM01G49660, OGLUM01G49670, OGLUM01G49710, OGLUM01G49730, OGLUM01G49740, OGLUM01G49750, OGLUM01G49820, OGLUM01G49840, OGLUM01G49900, OGLUM01G49930, OGLUM01G49940,
OGLUM01G49950, OGLUM01G50020, OGLUM01G50030, OGLUM01G50060, OGLUM01G50070, OGLUM01G50130, OGLUM01G50140, OGLUM01G50160, OGLUM01G50170, OGLUM01G50220, OGLUM01G50240, OGLUM01G50250, OGLUM01G50260, OGLUM01G50280, OGLUM02G00010, OGLUM02G00020, OGLUM02G00050, OGLUM02G00060, OGLUM02G00090, OGLUM02G00120, OGLUM02G00130, OGLUM02G00140, OGLUM02G00160, OGLUM02G00170, OGLUM02G00190,
OGLUM02G00200, OGLUM02G00230, OGLUM02G00250, OGLUM02G00260, OGLUM02G00280, OGLUM02G00310, OGLUM02G00320, OGLUM02G00360, OGLUM02G00470, OGLUM02G00500, OGLUM02G00510, OGLUM02G00550, OGLUM02G00560, OGLUM02G00570, OGLUM02G00600, OGLUM02G00610, OGLUM02G00630, OGLUM02G00650, OGLUM02G00660, OGLUM02G00670, OGLUM02G00690, OGLUM02G00700, OGLUM02G00760, OGLUM02G00840, OGLUM02G00910,
OGLUM02G00920, OGLUM02G00930, OGLUM02G00940, OGLUM02G00960, OGLUM02G00970, OGLUM02G01000, OGLUM02G01020, OGLUM02G01050, OGLUM02G01080, OGLUM02G01100, OGLUM02G01110, OGLUM02G01130, OGLUM02G01170, OGLUM02G01190, OGLUM02G01200, OGLUM02G01240, OGLUM02G01290, OGLUM02G01330, OGLUM02G01350, OGLUM02G01380, OGLUM02G01410, OGLUM02G01440, OGLUM02G01450, OGLUM02G01460, OGLUM02G01470,
OGLUM02G01490, OGLUM02G01500, OGLUM02G01540, OGLUM02G01550, OGLUM02G01560, OGLUM02G01570, OGLUM02G01600, OGLUM02G01610, OGLUM02G01620, OGLUM02G01630, OGLUM02G01640, OGLUM02G01680, OGLUM02G01740, OGLUM02G01760, OGLUM02G01770, OGLUM02G01780, OGLUM02G01790, OGLUM02G01800, OGLUM02G01810, OGLUM02G01830, OGLUM02G01840, OGLUM02G01850, OGLUM02G01880, OGLUM02G01910, OGLUM02G01940,
OGLUM02G01970, OGLUM02G01980, OGLUM02G02000, OGLUM02G02040, OGLUM02G02060, OGLUM02G02070, OGLUM02G02090, OGLUM02G02120, OGLUM02G02130, OGLUM02G02160, OGLUM02G02270, OGLUM02G02280, OGLUM02G02290, OGLUM02G02340, OGLUM02G02370, OGLUM02G02380, OGLUM02G02400, OGLUM02G02410, OGLUM02G02450, OGLUM02G02460, OGLUM02G02500, OGLUM02G02510, OGLUM02G02520, OGLUM02G02560, OGLUM02G02580,
OGLUM02G02590, OGLUM02G02600, OGLUM02G02610, OGLUM02G02630, OGLUM02G02670, OGLUM02G02690, OGLUM02G02710, OGLUM02G02720, OGLUM02G02730, OGLUM02G02750, OGLUM02G02760, OGLUM02G02770, OGLUM02G02790, OGLUM02G02800, OGLUM02G02840, OGLUM02G02850, OGLUM02G02870, OGLUM02G02910, OGLUM02G02920, OGLUM02G02950, OGLUM02G02970, OGLUM02G02990, OGLUM02G03010, OGLUM02G03030, OGLUM02G03040,
OGLUM02G03050, OGLUM02G03060, OGLUM02G03080, OGLUM02G03110, OGLUM02G03120, OGLUM02G03180, OGLUM02G03190, OGLUM02G03200, OGLUM02G03210, OGLUM02G03220, OGLUM02G03280, OGLUM02G03290, OGLUM02G03300, OGLUM02G03330, OGLUM02G03420, OGLUM02G03450, OGLUM02G03500, OGLUM02G03560, OGLUM02G03570, OGLUM02G03620, OGLUM02G03630, OGLUM02G03680, OGLUM02G03760, OGLUM02G03770, OGLUM02G03780,
OGLUM02G03800, OGLUM02G03840, OGLUM02G03850, OGLUM02G03890, OGLUM02G03920, OGLUM02G03930, OGLUM02G03980, OGLUM02G04040, OGLUM02G04110, OGLUM02G04150, OGLUM02G04250, OGLUM02G04320, OGLUM02G04330, OGLUM02G04380, OGLUM02G04390, OGLUM02G04420, OGLUM02G04440, OGLUM02G04460, OGLUM02G04470, OGLUM02G04480, OGLUM02G04490, OGLUM02G04500, OGLUM02G04510, OGLUM02G04540, OGLUM02G04550,
OGLUM02G04560, OGLUM02G04570, OGLUM02G04580, OGLUM02G04590, OGLUM02G04600, OGLUM02G04680, OGLUM02G04690, OGLUM02G04700, OGLUM02G04730, OGLUM02G04740, OGLUM02G04750, OGLUM02G04790, OGLUM02G04810, OGLUM02G04830, OGLUM02G04840, OGLUM02G04850, OGLUM02G04860, OGLUM02G04870, OGLUM02G04910, OGLUM02G04920, OGLUM02G04940, OGLUM02G04960, OGLUM02G04980, OGLUM02G04990, OGLUM02G05000,
OGLUM02G05010, OGLUM02G05030, OGLUM02G05050, OGLUM02G05090, OGLUM02G05110, OGLUM02G05120, OGLUM02G05170, OGLUM02G05190, OGLUM02G05210, OGLUM02G05230, OGLUM02G05250, OGLUM02G05280, OGLUM02G05320, OGLUM02G05360, OGLUM02G05410, OGLUM02G05430, OGLUM02G05440, OGLUM02G05480, OGLUM02G05490, OGLUM02G05510, OGLUM02G05570, OGLUM02G05660, OGLUM02G05690, OGLUM02G05700, OGLUM02G05720,
OGLUM02G05730, OGLUM02G05740, OGLUM02G05760, OGLUM02G05780, OGLUM02G05810, OGLUM02G05820, OGLUM02G05830, OGLUM02G05840, OGLUM02G05850, OGLUM02G05860, OGLUM02G05870, OGLUM02G05890, OGLUM02G05900, OGLUM02G05920, OGLUM02G05930, OGLUM02G05990, OGLUM02G06010, OGLUM02G06020, OGLUM02G06050, OGLUM02G06070, OGLUM02G06100, OGLUM02G06190, OGLUM02G06210, OGLUM02G06230, OGLUM02G06270,
OGLUM02G06280, OGLUM02G06310, OGLUM02G06320, OGLUM02G06340, OGLUM02G06360, OGLUM02G06400, OGLUM02G06410, OGLUM02G06440, OGLUM02G06490, OGLUM02G06510, OGLUM02G06520, OGLUM02G06530, OGLUM02G06570, OGLUM02G06580, OGLUM02G06590, OGLUM02G06600, OGLUM02G06620, OGLUM02G06650, OGLUM02G06660, OGLUM02G06670, OGLUM02G06690, OGLUM02G06710, OGLUM02G06750, OGLUM02G06800, OGLUM02G06840,
OGLUM02G06860, OGLUM02G06920, OGLUM02G06940, OGLUM02G06980, OGLUM02G06990, OGLUM02G07000, OGLUM02G07010, OGLUM02G07020, OGLUM02G07030, OGLUM02G07050, OGLUM02G07060, OGLUM02G07070, OGLUM02G07080, OGLUM02G07100, OGLUM02G07120, OGLUM02G07180, OGLUM02G07200, OGLUM02G07210, OGLUM02G07230, OGLUM02G07360, OGLUM02G07370, OGLUM02G07390, OGLUM02G07400, OGLUM02G07410, OGLUM02G07430,
OGLUM02G07440, OGLUM02G07490, OGLUM02G07510, OGLUM02G07550, OGLUM02G07560, OGLUM02G07580, OGLUM02G07590, OGLUM02G07660, OGLUM02G07670, OGLUM02G07700, OGLUM02G07720, OGLUM02G07730, OGLUM02G07740, OGLUM02G07780, OGLUM02G07800, OGLUM02G07850, OGLUM02G07860, OGLUM02G07870, OGLUM02G07880, OGLUM02G07890, OGLUM02G07900, OGLUM02G07960, OGLUM02G07970, OGLUM02G08040, OGLUM02G08050,
OGLUM02G08060, OGLUM02G08070, OGLUM02G08080, OGLUM02G08090, OGLUM02G08110, OGLUM02G08120, OGLUM02G08140, OGLUM02G08150, OGLUM02G08160, OGLUM02G08170, OGLUM02G08190, OGLUM02G08220, OGLUM02G08240, OGLUM02G08260, OGLUM02G08300, OGLUM02G08340, OGLUM02G08350, OGLUM02G08360, OGLUM02G08400, OGLUM02G08420, OGLUM02G08510, OGLUM02G08560, OGLUM02G08610, OGLUM02G08640, OGLUM02G08650,
OGLUM02G08660, OGLUM02G08710, OGLUM02G08730, OGLUM02G08760, OGLUM02G08780, OGLUM02G08820, OGLUM02G08860, OGLUM02G08880, OGLUM02G08910, OGLUM02G08950, OGLUM02G08960, OGLUM02G08970, OGLUM02G09000, OGLUM02G09020, OGLUM02G09030, OGLUM02G09040, OGLUM02G09060, OGLUM02G09070, OGLUM02G09080, OGLUM02G09090, OGLUM02G09100, OGLUM02G09110, OGLUM02G09130, OGLUM02G09140, OGLUM02G09160,
OGLUM02G09180, OGLUM02G09210, OGLUM02G09220, OGLUM02G09230, OGLUM02G09240, OGLUM02G09270, OGLUM02G09360, OGLUM02G09390, OGLUM02G09400, OGLUM02G09420, OGLUM02G09430, OGLUM02G09440, OGLUM02G09450, OGLUM02G09460, OGLUM02G09480, OGLUM02G09530, OGLUM02G09540, OGLUM02G09580, OGLUM02G09600, OGLUM02G09630, OGLUM02G09680, OGLUM02G09710, OGLUM02G09730, OGLUM02G09740, OGLUM02G09750,
OGLUM02G09770, OGLUM02G09790, OGLUM02G09810, OGLUM02G09820, OGLUM02G09830, OGLUM02G09890, OGLUM02G09920, OGLUM02G09950, OGLUM02G09960, OGLUM02G10000, OGLUM02G10020, OGLUM02G10050, OGLUM02G10060, OGLUM02G10110, OGLUM02G10150, OGLUM02G10250, OGLUM02G10290, OGLUM02G10300, OGLUM02G10310, OGLUM02G10320, OGLUM02G10330, OGLUM02G10350, OGLUM02G10360, OGLUM02G10380, OGLUM02G10390,
OGLUM02G10430, OGLUM02G10440, OGLUM02G10450, OGLUM02G10470, OGLUM02G10480, OGLUM02G10500, OGLUM02G10530, OGLUM02G10540, OGLUM02G10550, OGLUM02G10560, OGLUM02G10580, OGLUM02G10610, OGLUM02G10670, OGLUM02G10680, OGLUM02G10690, OGLUM02G10700, OGLUM02G10710, OGLUM02G10720, OGLUM02G10750, OGLUM02G10780, OGLUM02G10790, OGLUM02G10850, OGLUM02G10900, OGLUM02G10930, OGLUM02G10990,
OGLUM02G11010, OGLUM02G11050, OGLUM02G11090, OGLUM02G11140, OGLUM02G11150, OGLUM02G11200, OGLUM02G11240, OGLUM02G11330, OGLUM02G11350, OGLUM02G11380, OGLUM02G11390, OGLUM02G11410, OGLUM02G11420, OGLUM02G11450, OGLUM02G11460, OGLUM02G11500, OGLUM02G11530, OGLUM02G11650, OGLUM02G11690, OGLUM02G11720, OGLUM02G11740, OGLUM02G11770, OGLUM02G11880, OGLUM02G11900, OGLUM02G11910,
OGLUM02G11950, OGLUM02G12000, OGLUM02G12040, OGLUM02G12090, OGLUM02G12120, OGLUM02G12160, OGLUM02G12200, OGLUM02G12280, OGLUM02G12290, OGLUM02G12300, OGLUM02G12350, OGLUM02G12360, OGLUM02G12380, OGLUM02G12410, OGLUM02G12440, OGLUM02G12570, OGLUM02G12590, OGLUM02G12620, OGLUM02G12630, OGLUM02G12660, OGLUM02G12710, OGLUM02G12720, OGLUM02G12760, OGLUM02G12800, OGLUM02G12830,
OGLUM02G12860, OGLUM02G12870, OGLUM02G12880, OGLUM02G12900, OGLUM02G12910, OGLUM02G12920, OGLUM02G12940, OGLUM02G12950, OGLUM02G12960, OGLUM02G12970, OGLUM02G12990, OGLUM02G13030, OGLUM02G13120, OGLUM02G13160, OGLUM02G13180, OGLUM02G13210, OGLUM02G13230, OGLUM02G13240, OGLUM02G13280, OGLUM02G13320, OGLUM02G13340, OGLUM02G13350, OGLUM02G13360, OGLUM02G13370, OGLUM02G13440,
OGLUM02G13460, OGLUM02G13470, OGLUM02G13500, OGLUM02G13530, OGLUM02G13650, OGLUM02G13790, OGLUM02G13860, OGLUM02G13870, OGLUM02G13890, OGLUM02G13940, OGLUM02G13950, OGLUM02G14010, OGLUM02G14030, OGLUM02G14070, OGLUM02G14210, OGLUM02G14220, OGLUM02G14250, OGLUM02G14300, OGLUM02G14330, OGLUM02G14350, OGLUM02G14400, OGLUM02G14410, OGLUM02G14460, OGLUM02G14570, OGLUM02G14580,
OGLUM02G14620, OGLUM02G14630, OGLUM02G14700, OGLUM02G14720, OGLUM02G14740, OGLUM02G14760, OGLUM02G14770, OGLUM02G14860, OGLUM02G14910, OGLUM02G14970, OGLUM02G15010, OGLUM02G15020, OGLUM02G15060, OGLUM02G15080, OGLUM02G15090, OGLUM02G15110, OGLUM02G15160, OGLUM02G15190, OGLUM02G15200, OGLUM02G15210, OGLUM02G15220, OGLUM02G15230, OGLUM02G15260, OGLUM02G15340, OGLUM02G15360,
OGLUM02G15380, OGLUM02G15490, OGLUM02G15570, OGLUM02G15600, OGLUM02G15620, OGLUM02G15650, OGLUM02G15670, OGLUM02G15710, OGLUM02G15740, OGLUM02G15810, OGLUM02G15850, OGLUM02G15890, OGLUM02G15940, OGLUM02G15950, OGLUM02G15980, OGLUM02G15990, OGLUM02G16000, OGLUM02G16010, OGLUM02G16030, OGLUM02G16040, OGLUM02G16050, OGLUM02G16060, OGLUM02G16070, OGLUM02G16080, OGLUM02G16090,
OGLUM02G16160, OGLUM02G16190, OGLUM02G16200, OGLUM02G16230, OGLUM02G16320, OGLUM02G16330, OGLUM02G16360, OGLUM02G16370, OGLUM02G16430, OGLUM02G16440, OGLUM02G16460, OGLUM02G16470, OGLUM02G16490, OGLUM02G16520, OGLUM02G16550, OGLUM02G16560, OGLUM02G16600, OGLUM02G16610, OGLUM02G16620, OGLUM02G16640, OGLUM02G16650, OGLUM02G16660, OGLUM02G16670, OGLUM02G16690, OGLUM02G16720,
OGLUM02G16780, OGLUM02G16800, OGLUM02G16870, OGLUM02G16890, OGLUM02G16900, OGLUM02G16920, OGLUM02G16950, OGLUM02G16970, OGLUM02G17000, OGLUM02G17020, OGLUM02G17060, OGLUM02G17090, OGLUM02G17210, OGLUM02G17240, OGLUM02G17260, OGLUM02G17280, OGLUM02G17290, OGLUM02G17300, OGLUM02G17350, OGLUM02G17390, OGLUM02G17450, OGLUM02G17460, OGLUM02G17480, OGLUM02G17500, OGLUM02G17520,
OGLUM02G17530, OGLUM02G17540, OGLUM02G17550, OGLUM02G17580, OGLUM02G17610, OGLUM02G17620, OGLUM02G17640, OGLUM02G17660, OGLUM02G17690, OGLUM02G17770, OGLUM02G17780, OGLUM02G17790, OGLUM02G17820, OGLUM02G17910, OGLUM02G17920, OGLUM02G17980, OGLUM02G17990, OGLUM02G18020, OGLUM02G18030, OGLUM02G18040, OGLUM02G18110, OGLUM02G18120, OGLUM02G18130, OGLUM02G18170, OGLUM02G18190,
OGLUM02G18210, OGLUM02G18220, OGLUM02G18230, OGLUM02G18240, OGLUM02G18340, OGLUM02G18390, OGLUM02G18410, OGLUM02G18440, OGLUM02G18460, OGLUM02G18500, OGLUM02G18530, OGLUM02G18540, OGLUM02G18560, OGLUM02G18580, OGLUM02G18640, OGLUM02G18680, OGLUM02G18690, OGLUM02G18710, OGLUM02G18740, OGLUM02G18750, OGLUM02G18760, OGLUM02G18780, OGLUM02G18840, OGLUM02G18870, OGLUM02G18910,
OGLUM02G18930, OGLUM02G18950, OGLUM02G18960, OGLUM02G18970, OGLUM02G19020, OGLUM02G19030, OGLUM02G19040, OGLUM02G19050, OGLUM02G19080, OGLUM02G19100, OGLUM02G19110, OGLUM02G19120, OGLUM02G19140, OGLUM02G19150, OGLUM02G19170, OGLUM02G19210, OGLUM02G19290, OGLUM02G19320, OGLUM02G19370, OGLUM02G19450, OGLUM02G19470, OGLUM02G19500, OGLUM02G19510, OGLUM02G19520, OGLUM02G19530,
OGLUM02G19540, OGLUM02G19550, OGLUM02G19580, OGLUM02G19590, OGLUM02G19600, OGLUM02G19610, OGLUM02G19720, OGLUM02G19730, OGLUM02G19740, OGLUM02G19750, OGLUM02G19760, OGLUM02G19790, OGLUM02G19800, OGLUM02G19810, OGLUM02G19840, OGLUM02G19850, OGLUM02G19910, OGLUM02G19940, OGLUM02G19970, OGLUM02G19980, OGLUM02G20050, OGLUM02G20060, OGLUM02G20070, OGLUM02G20080, OGLUM02G20090,
OGLUM02G20140, OGLUM02G20150, OGLUM02G20190, OGLUM02G20200, OGLUM02G20260, OGLUM02G20300, OGLUM02G20320, OGLUM02G20350, OGLUM02G20380, OGLUM02G20430, OGLUM02G20450, OGLUM02G20460, OGLUM02G20470, OGLUM02G20480, OGLUM02G20500, OGLUM02G20530, OGLUM02G20550, OGLUM02G20560, OGLUM02G20600, OGLUM02G20650, OGLUM02G20680, OGLUM02G20690, OGLUM02G20700, OGLUM02G20710, OGLUM02G20760,
OGLUM02G20770, OGLUM02G20800, OGLUM02G20840, OGLUM02G20860, OGLUM02G20900, OGLUM02G20930, OGLUM02G20950, OGLUM02G20980, OGLUM02G21050, OGLUM02G21080, OGLUM02G21120, OGLUM02G21130, OGLUM02G21140, OGLUM02G21150, OGLUM02G21160, OGLUM02G21180, OGLUM02G21190, OGLUM02G21220, OGLUM02G21230, OGLUM02G21240, OGLUM02G21260, OGLUM02G21320, OGLUM02G21340, OGLUM02G21350, OGLUM02G21360,
OGLUM02G21410, OGLUM02G21440, OGLUM02G21450, OGLUM02G21590, OGLUM02G21630, OGLUM02G21660, OGLUM02G21670, OGLUM02G21730, OGLUM02G21780, OGLUM02G21790, OGLUM02G21850, OGLUM02G21880, OGLUM02G21930, OGLUM02G21940, OGLUM02G21950, OGLUM02G21990, OGLUM02G22000, OGLUM02G22010, OGLUM02G22020, OGLUM02G22060, OGLUM02G22090, OGLUM02G22110, OGLUM02G22120, OGLUM02G22130, OGLUM02G22150,
OGLUM02G22160, OGLUM02G22190, OGLUM02G22210, OGLUM02G22220, OGLUM02G22230, OGLUM02G22290, OGLUM02G22300, OGLUM02G22340, OGLUM02G22430, OGLUM02G22470, OGLUM02G22480, OGLUM02G22600, OGLUM02G22610, OGLUM02G22740, OGLUM02G22760, OGLUM02G22770, OGLUM02G22800, OGLUM02G22830, OGLUM02G22850, OGLUM02G22880, OGLUM02G22920, OGLUM02G22980, OGLUM02G23000, OGLUM02G23010, OGLUM02G23020,
OGLUM02G23030, OGLUM02G23040, OGLUM02G23050, OGLUM02G23090, OGLUM02G23110, OGLUM02G23120, OGLUM02G23220, OGLUM02G23280, OGLUM02G23290, OGLUM02G23300, OGLUM02G23340, OGLUM02G23360, OGLUM02G23380, OGLUM02G23390, OGLUM02G23430, OGLUM02G23460, OGLUM02G23470, OGLUM02G23500, OGLUM02G23530, OGLUM02G23540, OGLUM02G23610, OGLUM02G23620, OGLUM02G23660, OGLUM02G23690, OGLUM02G23740,
OGLUM02G23750, OGLUM02G23760, OGLUM02G23770, OGLUM02G23790, OGLUM02G23800, OGLUM02G23810, OGLUM02G23900, OGLUM02G23940, OGLUM02G23960, OGLUM02G23970, OGLUM02G24070, OGLUM02G24090, OGLUM02G24130, OGLUM02G24150, OGLUM02G24160, OGLUM02G24180, OGLUM02G24260, OGLUM02G24310, OGLUM02G24380, OGLUM02G24390, OGLUM02G24400, OGLUM02G24420, OGLUM02G24520, OGLUM02G24540, OGLUM02G24550,
OGLUM02G24570, OGLUM02G24600, OGLUM02G24650, OGLUM02G24700, OGLUM02G24710, OGLUM02G24720, OGLUM02G24760, OGLUM02G24790, OGLUM02G24800, OGLUM02G24840, OGLUM02G24860, OGLUM02G24870, OGLUM02G24900, OGLUM02G24910, OGLUM02G24940, OGLUM02G24980, OGLUM02G25020, OGLUM02G25060, OGLUM02G25070, OGLUM02G25090, OGLUM02G25110, OGLUM02G25150, OGLUM02G25260, OGLUM02G25310, OGLUM02G25420,
OGLUM02G25440, OGLUM02G25460, OGLUM02G25480, OGLUM02G25520, OGLUM02G25530, OGLUM02G25570, OGLUM02G25590, OGLUM02G25620, OGLUM02G25630, OGLUM02G25670, OGLUM02G25690, OGLUM02G25710, OGLUM02G25720, OGLUM02G25740, OGLUM02G25780, OGLUM02G25820, OGLUM02G25830, OGLUM02G25850, OGLUM02G25870, OGLUM02G25880, OGLUM02G25900, OGLUM02G25920, OGLUM02G26010, OGLUM02G26030, OGLUM02G26080,
OGLUM02G26090, OGLUM02G26140, OGLUM02G26160, OGLUM02G26200, OGLUM02G26230, OGLUM02G26360, OGLUM02G26410, OGLUM02G26420, OGLUM02G26430, OGLUM02G26450, OGLUM02G26460, OGLUM02G26490, OGLUM02G26500, OGLUM02G26530, OGLUM02G26550, OGLUM02G26560, OGLUM02G26580, OGLUM02G26590, OGLUM02G26620, OGLUM02G26670, OGLUM02G26690, OGLUM02G26720, OGLUM02G26870, OGLUM02G26890, OGLUM02G26910,
OGLUM02G26940, OGLUM02G26960, OGLUM02G27020, OGLUM02G27040, OGLUM02G27050, OGLUM02G27060, OGLUM02G27080, OGLUM02G27100, OGLUM02G27120, OGLUM02G27130, OGLUM02G27140, OGLUM02G27150, OGLUM02G27160, OGLUM02G27180, OGLUM02G27280, OGLUM02G27320, OGLUM02G27370, OGLUM02G27380, OGLUM02G27400, OGLUM02G27470, OGLUM02G27510, OGLUM02G27520, OGLUM02G27550, OGLUM02G27580, OGLUM02G27630,
OGLUM02G27640, OGLUM02G27660, OGLUM02G27700, OGLUM02G27720, OGLUM02G27730, OGLUM02G27760, OGLUM02G27810, OGLUM02G27830, OGLUM02G27850, OGLUM02G27890, OGLUM02G27910, OGLUM02G27940, OGLUM02G27960, OGLUM02G27970, OGLUM02G27990, OGLUM02G28020, OGLUM02G28030, OGLUM02G28060, OGLUM02G28070, OGLUM02G28140, OGLUM02G28160, OGLUM02G28170, OGLUM02G28200, OGLUM02G28280, OGLUM02G28310,
OGLUM02G28440, OGLUM02G28450, OGLUM02G28480, OGLUM02G28520, OGLUM02G28530, OGLUM02G28580, OGLUM02G28610, OGLUM02G28650, OGLUM02G28730, OGLUM02G28740, OGLUM02G28750, OGLUM02G28760, OGLUM02G28830, OGLUM02G28840, OGLUM02G28860, OGLUM02G28870, OGLUM02G28880, OGLUM02G28890, OGLUM02G28910, OGLUM02G28940, OGLUM02G28970, OGLUM02G28990, OGLUM02G29010, OGLUM02G29020, OGLUM02G29040,
OGLUM02G29050, OGLUM02G29090, OGLUM02G29100, OGLUM02G29230, OGLUM02G29270, OGLUM02G29320, OGLUM02G29330, OGLUM02G29340, OGLUM02G29370, OGLUM02G29410, OGLUM02G29420, OGLUM02G29480, OGLUM02G29500, OGLUM02G29520, OGLUM02G29550, OGLUM02G29560, OGLUM02G29570, OGLUM02G29580, OGLUM02G29650, OGLUM02G29660, OGLUM02G29690, OGLUM02G29700, OGLUM02G29710, OGLUM02G29890, OGLUM02G29930,
OGLUM02G29970, OGLUM02G30000, OGLUM02G30030, OGLUM02G30080, OGLUM02G30110, OGLUM02G30150, OGLUM02G30170, OGLUM02G30220, OGLUM02G30290, OGLUM02G30310, OGLUM02G30340, OGLUM02G30350, OGLUM02G30360, OGLUM02G30370, OGLUM02G30400, OGLUM02G30410, OGLUM02G30420, OGLUM02G30440, OGLUM02G30450, OGLUM02G30470, OGLUM02G30510, OGLUM02G30530, OGLUM02G30540, OGLUM02G30550, OGLUM02G30600,
OGLUM02G30610, OGLUM02G30630, OGLUM02G30650, OGLUM02G30720, OGLUM02G30740, OGLUM02G30760, OGLUM02G30770, OGLUM02G30800, OGLUM02G30860, OGLUM02G30930, OGLUM02G31020, OGLUM02G31030, OGLUM02G31040, OGLUM02G31050, OGLUM02G31060, OGLUM02G31120, OGLUM02G31170, OGLUM02G31180, OGLUM02G31200, OGLUM02G31220, OGLUM02G31230, OGLUM02G31250, OGLUM02G31270, OGLUM02G31280, OGLUM02G31300,
OGLUM02G31350, OGLUM02G31450, OGLUM02G31470, OGLUM02G31480, OGLUM02G31500, OGLUM02G31510, OGLUM02G31540, OGLUM02G31550, OGLUM02G31590, OGLUM02G31610, OGLUM02G31680, OGLUM02G31710, OGLUM02G31750, OGLUM02G31810, OGLUM02G31820, OGLUM02G31830, OGLUM02G31880, OGLUM02G31920, OGLUM02G31930, OGLUM02G31940, OGLUM02G31970, OGLUM02G31990, OGLUM02G32010, OGLUM02G32020, OGLUM02G32080,
OGLUM02G32100, OGLUM02G32150, OGLUM02G32270, OGLUM02G32280, OGLUM02G32350, OGLUM02G32390, OGLUM02G32400, OGLUM02G32480, OGLUM02G32530, OGLUM02G32550, OGLUM02G32570, OGLUM02G32580, OGLUM02G32590, OGLUM02G32600, OGLUM02G32620, OGLUM02G32630, OGLUM02G32690, OGLUM02G32700, OGLUM02G32720, OGLUM02G32810, OGLUM02G32830, OGLUM02G32870, OGLUM02G32910, OGLUM02G32920, OGLUM02G33050,
OGLUM02G33080, OGLUM02G33090, OGLUM02G33210, OGLUM02G33220, OGLUM02G33300, OGLUM02G33310, OGLUM02G33340, OGLUM02G33400, OGLUM02G33450, OGLUM02G33470, OGLUM02G33480, OGLUM02G33490, OGLUM02G33520, OGLUM02G33530, OGLUM02G33540, OGLUM02G33560, OGLUM02G33610, OGLUM02G33700, OGLUM02G33750, OGLUM02G33760, OGLUM02G33770, OGLUM02G33790, OGLUM02G33800, OGLUM02G33820, OGLUM02G33850,
OGLUM02G33860, OGLUM02G33870, OGLUM02G33900, OGLUM02G33930, OGLUM02G34010, OGLUM02G34040, OGLUM02G34090, OGLUM02G34120, OGLUM02G34130, OGLUM02G34150, OGLUM02G34220, OGLUM02G34250, OGLUM02G34270, OGLUM02G34290, OGLUM02G34300, OGLUM02G34310, OGLUM02G34320, OGLUM02G34330, OGLUM02G34340, OGLUM02G34360, OGLUM02G34390, OGLUM02G34400, OGLUM02G34420, OGLUM02G34430, OGLUM02G34450,
OGLUM02G34500, OGLUM02G34510, OGLUM02G34540, OGLUM02G34640, OGLUM02G34660, OGLUM02G34680, OGLUM02G34690, OGLUM02G34700, OGLUM02G34720, OGLUM02G34800, OGLUM02G34820, OGLUM02G34870, OGLUM02G34900, OGLUM02G34970, OGLUM02G34980, OGLUM02G34990, OGLUM02G35020, OGLUM02G35030, OGLUM02G35070, OGLUM02G35080, OGLUM02G35090, OGLUM02G35190, OGLUM02G35230, OGLUM02G35240, OGLUM02G35250,
OGLUM02G35260, OGLUM02G35300, OGLUM02G35340, OGLUM02G35400, OGLUM02G35410, OGLUM02G35450, OGLUM02G35510, OGLUM02G35520, OGLUM02G35530, OGLUM02G35550, OGLUM02G35560, OGLUM02G35570, OGLUM02G35580, OGLUM02G35590, OGLUM02G35660, OGLUM02G35680, OGLUM02G35690, OGLUM02G35750, OGLUM02G35810, OGLUM02G35820, OGLUM02G35830, OGLUM02G35850, OGLUM02G35910, OGLUM02G35970, OGLUM02G35980,
OGLUM02G35990, OGLUM02G36040, OGLUM02G36070, OGLUM02G36100, OGLUM02G36110, OGLUM02G36170, OGLUM02G36190, OGLUM02G36200, OGLUM02G36240, OGLUM02G36300, OGLUM02G36310, OGLUM02G36320, OGLUM02G36330, OGLUM02G36340, OGLUM02G36350, OGLUM02G36370, OGLUM02G36380, OGLUM02G36400, OGLUM02G36430, OGLUM02G36440, OGLUM02G36450, OGLUM02G36470, OGLUM02G36480, OGLUM02G36500, OGLUM02G36510,
OGLUM02G36520, OGLUM02G36570, OGLUM02G36590, OGLUM02G36610, OGLUM02G36640, OGLUM02G36650, OGLUM02G36660, OGLUM02G36680, OGLUM02G36700, OGLUM02G36740, OGLUM02G36760, OGLUM02G36770, OGLUM02G36810, OGLUM02G36830, OGLUM02G36840, OGLUM02G36870, OGLUM02G36880, OGLUM02G36900, OGLUM02G36910, OGLUM02G36930, OGLUM02G36960, OGLUM02G37000, OGLUM02G37040, OGLUM02G37050, OGLUM02G37060,
OGLUM02G37100, OGLUM02G37110, OGLUM02G37120, OGLUM02G37150, OGLUM02G37160, OGLUM02G37170, OGLUM02G37180, OGLUM02G37200, OGLUM02G37220, OGLUM02G37230, OGLUM02G37240, OGLUM02G37260, OGLUM02G37290, OGLUM02G37370, OGLUM02G37400, OGLUM02G37410, OGLUM02G37460, OGLUM02G37500, OGLUM02G37540, OGLUM02G37550, OGLUM02G37560, OGLUM02G37570, OGLUM02G37590, OGLUM02G37670, OGLUM02G37680,
OGLUM02G37700, OGLUM02G37710, OGLUM02G37720, OGLUM02G37750, OGLUM02G37760, OGLUM02G37790, OGLUM02G37800, OGLUM02G37900, OGLUM02G37910, OGLUM02G37920, OGLUM02G37960, OGLUM02G37970, OGLUM02G37980, OGLUM02G38030, OGLUM02G38100, OGLUM02G38130, OGLUM02G38150, OGLUM02G38170, OGLUM02G38190, OGLUM02G38200, OGLUM02G38210, OGLUM02G38220, OGLUM02G38230, OGLUM02G38240, OGLUM02G38250,
OGLUM02G38270, OGLUM02G38280, OGLUM02G38300, OGLUM02G38310, OGLUM02G38320, OGLUM02G38350, OGLUM02G38360, OGLUM02G38410, OGLUM02G38420, OGLUM02G38430, OGLUM02G38460, OGLUM02G38590, OGLUM02G38600, OGLUM02G38610, OGLUM02G38640, OGLUM02G38660, OGLUM02G38680, OGLUM02G38710, OGLUM02G38730, OGLUM02G38740, OGLUM02G38750, OGLUM02G38760, OGLUM02G38770, OGLUM02G38810, OGLUM02G38870,
OGLUM02G38920, OGLUM02G38930, OGLUM02G39000, OGLUM02G39010, OGLUM02G39040, OGLUM02G39060, OGLUM02G39090, OGLUM02G39100, OGLUM02G39130, OGLUM02G39150, OGLUM02G39170, OGLUM02G39180, OGLUM02G39200, OGLUM02G39210, OGLUM02G39320, OGLUM02G39340, OGLUM02G39350, OGLUM02G39400, OGLUM02G39410, OGLUM02G39420, OGLUM02G39530, OGLUM02G39560, OGLUM02G39570, OGLUM02G39580, OGLUM02G39590,
OGLUM02G39610, OGLUM02G39630, OGLUM02G39640, OGLUM02G39650, OGLUM02G39670, OGLUM02G39690, OGLUM02G39700, OGLUM02G39710, OGLUM03G00010, OGLUM03G00020, OGLUM03G00050, OGLUM03G00060, OGLUM03G00070, OGLUM03G00110, OGLUM03G00160, OGLUM03G00240, OGLUM03G00300, OGLUM03G00330, OGLUM03G00350, OGLUM03G00360, OGLUM03G00460, OGLUM03G00470, OGLUM03G00480, OGLUM03G00490, OGLUM03G00530,
OGLUM03G00540, OGLUM03G00580, OGLUM03G00600, OGLUM03G00620, OGLUM03G00680, OGLUM03G00710, OGLUM03G00720, OGLUM03G00740, OGLUM03G00780, OGLUM03G00800, OGLUM03G00820, OGLUM03G00870, OGLUM03G00880, OGLUM03G00890, OGLUM03G00970, OGLUM03G01010, OGLUM03G01030, OGLUM03G01040, OGLUM03G01050, OGLUM03G01080, OGLUM03G01100, OGLUM03G01130, OGLUM03G01160, OGLUM03G01210, OGLUM03G01230,
OGLUM03G01260, OGLUM03G01450, OGLUM03G01500, OGLUM03G01540, OGLUM03G01550, OGLUM03G01580, OGLUM03G01620, OGLUM03G01680, OGLUM03G01690, OGLUM03G01710, OGLUM03G01800, OGLUM03G01850, OGLUM03G01900, OGLUM03G02010, OGLUM03G02020, OGLUM03G02030, OGLUM03G02040, OGLUM03G02060, OGLUM03G02110, OGLUM03G02120, OGLUM03G02150, OGLUM03G02180, OGLUM03G02190, OGLUM03G02200, OGLUM03G02220,
OGLUM03G02270, OGLUM03G02280, OGLUM03G02290, OGLUM03G02310, OGLUM03G02320, OGLUM03G02360, OGLUM03G02410, OGLUM03G02440, OGLUM03G02450, OGLUM03G02580, OGLUM03G02600, OGLUM03G02630, OGLUM03G02640, OGLUM03G02720, OGLUM03G02730, OGLUM03G02750, OGLUM03G02770, OGLUM03G02780, OGLUM03G02790, OGLUM03G02810, OGLUM03G02850, OGLUM03G02880, OGLUM03G02900, OGLUM03G03010, OGLUM03G03150,
OGLUM03G03230, OGLUM03G03270, OGLUM03G03290, OGLUM03G03310, OGLUM03G03330, OGLUM03G03340, OGLUM03G03370, OGLUM03G03470, OGLUM03G03480, OGLUM03G03540, OGLUM03G03590, OGLUM03G03630, OGLUM03G03660, OGLUM03G03690, OGLUM03G03800, OGLUM03G03810, OGLUM03G03870, OGLUM03G03880, OGLUM03G04000, OGLUM03G04030, OGLUM03G04050, OGLUM03G04060, OGLUM03G04130, OGLUM03G04140, OGLUM03G04160,
OGLUM03G04190, OGLUM03G04210, OGLUM03G04220, OGLUM03G04250, OGLUM03G04280, OGLUM03G04290, OGLUM03G04300, OGLUM03G04420, OGLUM03G04430, OGLUM03G04500, OGLUM03G04560, OGLUM03G04650, OGLUM03G04680, OGLUM03G04690, OGLUM03G04710, OGLUM03G04720, OGLUM03G04730, OGLUM03G04750, OGLUM03G04760, OGLUM03G04770, OGLUM03G04780, OGLUM03G04800, OGLUM03G04820, OGLUM03G04830, OGLUM03G04870,
OGLUM03G04890, OGLUM03G04950, OGLUM03G04980, OGLUM03G04990, OGLUM03G05000, OGLUM03G05010, OGLUM03G05040, OGLUM03G05060, OGLUM03G05070, OGLUM03G05100, OGLUM03G05120, OGLUM03G05160, OGLUM03G05170, OGLUM03G05200, OGLUM03G05230, OGLUM03G05290, OGLUM03G05300, OGLUM03G05310, OGLUM03G05340, OGLUM03G05350, OGLUM03G05360, OGLUM03G05390, OGLUM03G05420, OGLUM03G05460, OGLUM03G05470,
OGLUM03G05500, OGLUM03G05510, OGLUM03G05520, OGLUM03G05540, OGLUM03G05560, OGLUM03G05580, OGLUM03G05610, OGLUM03G05630, OGLUM03G05660, OGLUM03G05680, OGLUM03G05700, OGLUM03G05730, OGLUM03G05740, OGLUM03G05790, OGLUM03G05810, OGLUM03G05820, OGLUM03G05830, OGLUM03G05850, OGLUM03G05860, OGLUM03G05870, OGLUM03G05890, OGLUM03G05930, OGLUM03G05950, OGLUM03G06010, OGLUM03G06030

Regulon: OGLUM05G22780 targets
